A KEGG organism pathway
Organism: Tropicibacter oceani (Prokaryotes > Bacteria > Alphaproteobacteria > Tropicibacter)
The steps and any description are KEGG's general ones. This genome's genes are matched to them by orthology.

## Reaction sequence 1
1. L-Glutamate => N-Acetyl-L-glutamate. Acetyl-CoA + L-Glutamate <=> CoA + N-Acetyl-L-glutamate (R00259, EC 2.3.1.1). Catalysed by glutamate N-acetyltransferase / amino-acid N-acetyltransferase: argJ (QF118_01805).
2. N-Acetyl-L-glutamate => N-Acetyl-L-glutamate 5-phosphate. ATP + N-Acetyl-L-glutamate <=> ADP + N-Acetyl-L-glutamate 5-phosphate (R02649, EC 2.7.2.8). Catalysed by acetylglutamate kinase: argB (QF118_06870).
3. N-Acetyl-L-glutamate 5-phosphate => N-Acetyl-L-glutamate 5-semialdehyde. N-Acetyl-L-glutamate 5-semialdehyde + Orthophosphate + NADP+ <=> N-Acetyl-L-glutamate 5-phosphate + NADPH + H+ (R03443, EC 1.2.1.38). Catalysed by N-acetyl-gamma-glutamyl-phosphate reductase: argC (QF118_14030).
4. N-Acetyl-L-glutamate 5-semialdehyde => N-Acetylornithine. N-Acetylornithine + 2-Oxoglutarate <=> N-Acetyl-L-glutamate 5-semialdehyde + L-Glutamate (R02283, EC 2.6.1.11). Catalysed by acetylornithine/N-succinyldiaminopimelate aminotransferase: QF118_17455.
5. N-Acetylornithine => L-Ornithine. N-Acetylornithine + H2O <=> Acetate + L-Ornithine (R00669, EC 3.5.1.16). Catalysed by acetylornithine deacetylase: argE (QF118_00135), argE (QF118_15100), argE (QF118_18910). Alternatively: N-Acetylornithine + L-Glutamate <=> L-Ornithine + N-Acetyl-L-glutamate (R02282, EC 2.3.1.35). Catalysed by glutamate N-acetyltransferase / amino-acid N-acetyltransferase: argJ.

## Reaction sequence 2
1. Carbamoyl phosphate + L-Ornithine => L-Citrulline. Carbamoyl phosphate + L-Ornithine <=> Orthophosphate + L-Citrulline (R01398, EC 2.1.3.3). Catalysed by ornithine carbamoyltransferase: argF (QF118_17450).
2. L-Citrulline + L-Aspartate => N-(L-Arginino)succinate. ATP + L-Citrulline + L-Aspartate <=> AMP + Diphosphate + N-(L-Arginino)succinate (R01954, EC 6.3.4.5). Catalysed by argininosuccinate synthase: QF118_03340.
3. N-(L-Arginino)succinate => L-Arginine + Fumarate. N-(L-Arginino)succinate <=> Fumarate + L-Arginine (R01086, EC 4.3.2.1). Catalysed by argininosuccinate lyase: argH (QF118_03870).

## Reaction sequence 3 (genes listed for only part of it)
1. Ammonia => L-Glutamine. ATP + L-Glutamate + Ammonia <=> ADP + Orthophosphate + L-Glutamine (R00253, EC 6.3.1.2). Catalysed by glutamine synthetase: QF118_04050, glnA (QF118_10910), QF118_15900, QF118_15910.
2. L-Glutamine => Carbamoyl phosphate. 2 ATP + L-Glutamine + HCO3- + H2O <=> 2 ADP + Orthophosphate + L-Glutamate + Carbamoyl phosphate (R00575, EC 6.3.5.5). Catalysed by carbamoyl-phosphate synthase large subunit: carB (QF118_06185); carbamoyl-phosphate synthase small subunit: carA (QF118_15605).
3. Carbamoyl phosphate => L-Citrulline. Reaction R01398 (argF), as in step 1 of reaction sequence 2.
4. L-Citrulline => N-(L-Arginino)succinate. Reaction R01954 (QF118_03340), as in step 2 of reaction sequence 2.
5. N-(L-Arginino)succinate => L-Arginine. Reaction R01086 (argH), as in step 3 of reaction sequence 2.
6. L-Arginine => CO2 + Ammonia. Reaction R13308. No gene is listed for this step.

## Further reactions
* N-Acetyl-L-citrulline => L-Citrulline. N-Acetyl-L-citrulline + H2O <=> Acetate + L-Citrulline (R09107, EC 3.5.1.16). Catalysed by acetylornithine deacetylase: argE.
* L-Arginine => L-Ornithine + Urea. L-Arginine + H2O <=> L-Ornithine + Urea (R00551, EC 3.5.3.1). Catalysed by arginase: rocF (QF118_13845).
* L-Glutamate <=> Ammonia. L-Glutamate + NAD+ + H2O <=> 2-Oxoglutarate + Ammonia + NADH + H+ (R00243, EC 1.4.1.3). Catalysed by glutamate dehydrogenase (NAD(P)+): QF118_18315.
* L-Glutamate <=> Ammonia. L-Glutamate + NADP+ + H2O <=> 2-Oxoglutarate + Ammonia + NADPH + H+ (R00248, EC 1.4.1.3). Catalysed by glutamate dehydrogenase (NAD(P)+): QF118_18315.
* L-Glutamine => Ammonia. L-Glutamine + H2O <=> L-Glutamate + Ammonia (R00256, EC 3.5.1.2, 6.3.5.5). Catalysed by carbamoyl-phosphate synthase large subunit: carB; carbamoyl-phosphate synthase small subunit: carA; phosphoribosylformylglycinamidine synthase subunit PurQ / glutaminase: purQ (QF118_12085).
* Urea-1-carboxylate => CO2. Urea-1-carboxylate + H2O <=> 2 CO2 + 2 Ammonia (R00005, EC 3.5.1.54). Catalysed by allophanate hydrolase: QF118_16260.
* Urea => Ammonia + HCO3-. Urea + 2 H2O <=> HCO3- + 2 Ammonia (R13420, EC 3.5.1.5). Catalysed by urease subunit alpha: ureC (QF118_16680); urease subunit beta: QF118_16695; urease subunit gamma: QF118_16705.
* 2-Oxoglutarate => L-Glutamate. L-Aspartate + 2-Oxoglutarate <=> Oxaloacetate + L-Glutamate (R00355, EC 2.6.1.1). Catalysed by aspartate aminotransferase: QF118_07800; aspartate aminotransferase: QF118_04725.

This pathway is Arginine biosynthesis - Tropicibacter oceani.
KEGG pathway try00220
Class: Metabolism > Amino acid metabolism

## Modules complete in this genome
* Ornithine biosynthesis, glutamate => ornithine (M00028)
* Arginine biosynthesis, ornithine => arginine (M00844)
